MapMan bin: Cell cycle organisation > cytokinesis > cell-plate formation > protein kinase (alpha-AURORA/AUR)
Species: Sequoiadendron giganteum
Database: MapMan bin assignment (PLAZA 5.0)
Identifier: 13.4.2.1
Parent bin: Cell cycle organisation > cytokinesis > cell-plate formation

Genes assigned to this bin (2):
- SEGI_38503
- SEGI_15171
